Pathway: tyrosine metabolic pathway
Species: Canis lupus familiaris
Database: Rat Genome Database Pathway Ontology annotations
Description: Those metabolic reactions involved in the synthesis, utilization and/or degradation of tyrosine - a non-essential amino acid produced from phenylalanine and a precursor of thyroid hormones, catecholamines and melanin. Along with phenylalanine and tryptophan, it is one of the three aromatic amino acids.
Identifier: PW:0000052
Parent terms: is a hydrophobic amino acid metabolic pathway; is a amino acid metabolic pathway (KEGG)
Evidence codes: ISO sequence orthology

Genes annotated directly: ISO from SMPDB (18):
GSTZ1, MIF, COMT, DDC, HPD, DBH, DCT, MAOA, PNMT, GOT1, TYR, ALDH3A1, AOC1, FAH, LOC100856533, HAAO, HGD, TAT
